L-arabinose degradation via L-ribulose in Glycomyces artemisiae

Class: Carbohydrate degradation. Proteins placed by automatic annotation (unreviewed entries).

Sub-pathway: D-xylulose 5-phosphate from L-arabinose (bacterial route)
Step 1 of 3: L-arabinose isomerase (EC 5.3.1.4). Genes: araA (B0I28_101551, A0A2T0UWF2)
  beta-L-arabinopyranose = L-ribulose [RHEA:14821]
Step 2 of 3: ribulokinase (EC 2.7.1.16). Genes: B0I28_101549 (A0A2T0UWC3)
  L-ribulose + ATP = L-ribulose 5-phosphate + ADP + H(+) [RHEA:22072]
